Pathway: Pentose phosphate pathway - Thermanaerosceptrum fracticalcis
KEGG pathway tfr00030
Organism: Thermanaerosceptrum fracticalcis (Prokaryotes > Bacteria > Clostridia > Thermanaerosceptrum)
Derived from the reference map by orthology, which does not show that the pathway is active here.
Class: Metabolism > Carbohydrate metabolism

The pentose phosphate pathway is a process of glucose turnover that produces NADPH as reducing equivalents and pentoses as essential parts of nucleotides. There are two different phases in the pathway. One is irreversible oxidative phase in which glucose-6P is converted to ribulose-5P by oxidative decarboxylation, and NADPH is generated. The other is reversible non-oxidative phase in which phosphorylated sugars are interconverted to generate xylulose-5P, ribulose-5P, and ribose-5P. Phosphoribosyl pyrophosphate (PRPP) formed from ribose-5P is an activated compound used in the biosynthesis of histidine and purine/pyrimidine nucleotides. This pathway map also shows the Entner-Doudoroff pathway where 6-P-gluconate is dehydrated and then cleaved into pyruvate and glyceraldehyde-3P.

Pentose phosphate pathway, non-oxidative phase, fructose-6P => ribose-5P (module M00007, complete in this genome):
1. D-Fructose 6-phosphate + D-Glyceraldehyde 3-phosphate <=> D-Erythrose 4-phosphate + D-Xylulose 5-phosphate (R01067, EC 2.2.1.1). Catalysed by transketolase: BR63_08200, BR63_08205, BR63_11550, BR63_11555.
2. D-Erythrose 4-phosphate + D-Fructose 6-phosphate <=> Sedoheptulose 7-phosphate + D-Glyceraldehyde 3-phosphate. Sedoheptulose 7-phosphate + D-Glyceraldehyde 3-phosphate <=> D-Erythrose 4-phosphate + D-Fructose 6-phosphate (R08575, EC 2.2.1.2). Catalysed by transaldolase: fsa (BR63_12615).
3. Sedoheptulose 7-phosphate + D-Glyceraldehyde 3-phosphate <=> D-Ribose 5-phosphate + D-Xylulose 5-phosphate (R01641, EC 2.2.1.1). Catalysed by transketolase: BR63_08200, BR63_08205, BR63_11550, BR63_11555.
4. D-Xylulose 5-phosphate <=> D-Ribulose 5-phosphate. D-Ribulose 5-phosphate <=> D-Xylulose 5-phosphate (R01529, EC 5.1.3.1). Catalysed by ribulose-phosphate 3-epimerase: BR63_06445.
5. D-Ribulose 5-phosphate <=> D-Ribose 5-phosphate. D-Ribose 5-phosphate <=> D-Ribulose 5-phosphate (R01056, EC 5.3.1.6). Catalysed by ribose 5-phosphate isomerase B: rpiB (BR63_12505).

Pentose phosphate pathway (Pentose phosphate cycle) (module M00004, partly present):
1. beta-D-Glucose 6-phosphate => D-Glucono-1,5-lactone 6-phosphate. Reaction R02736 or R10907. No gene is listed for this step.
2. D-Glucono-1,5-lactone 6-phosphate => 6-Phospho-D-gluconate. Reaction R02035. No gene is listed for this step.
3. 6-Phospho-D-gluconate => D-Ribulose 5-phosphate. 6-Phospho-D-gluconate + NADP+ <=> D-Ribulose 5-phosphate + CO2 + NADPH + H+ (R01528, EC 1.1.1.44). Catalysed by 6-phosphogluconate dehydrogenase: gndA (BR63_18025). Alternatively: 6-Phospho-D-gluconate + NAD+ <=> D-Ribulose 5-phosphate + CO2 + NADH + H+ (R10221, EC 1.1.1.343). Catalysed by 6-phosphogluconate dehydrogenase: gndA.
4. D-Ribulose 5-phosphate <=> D-Xylulose 5-phosphate. Reaction R01529 (BR63_06445), as in step 4 of module M00007.
5. From the product of step 3: D-Ribulose 5-phosphate <=> D-Ribose 5-phosphate. Reaction R01056 (rpiB), as in step 5 of module M00007.
6. D-Ribose 5-phosphate + D-Xylulose 5-phosphate <=> Sedoheptulose 7-phosphate + D-Glyceraldehyde 3-phosphate. Reaction R01641 (BR63_08200, BR63_08205, BR63_11550, BR63_11555), as in step 3 of module M00007.
7. Sedoheptulose 7-phosphate + D-Glyceraldehyde 3-phosphate <=> D-Erythrose 4-phosphate + D-Fructose 6-phosphate. Reaction R08575 (fsa), as in step 2 of module M00007.
8. D-Erythrose 4-phosphate + D-Xylulose 5-phosphate <=> D-Fructose 6-phosphate + D-Glyceraldehyde 3-phosphate. Reaction R01067 (BR63_08200, BR63_08205, BR63_11550, BR63_11555), as in step 1 of module M00007.
9. D-Fructose 6-phosphate <=> alpha-D-Glucose 6-phosphate. alpha-D-Glucose 6-phosphate <=> D-Fructose 6-phosphate (R13199, EC 5.3.1.9). Catalysed by glucose-6-phosphate isomerase: BR63_00815; glucose-6-phosphate isomerase, archaeal: BR63_12800.
10. alpha-D-Glucose 6-phosphate <=> beta-D-Glucose 6-phosphate (R02739, EC 5.3.1.9). Catalysed by glucose-6-phosphate isomerase: BR63_00815; glucose-6-phosphate isomerase, archaeal: BR63_12800.

Formaldehyde assimilation, ribulose monophosphate pathway (module M00345, partly present):
1. D-Ribulose 5-phosphate + Formaldehyde <=> D-arabino-Hex-3-ulose 6-phosphate. Reaction R05338. No gene is listed for this step.
2. D-arabino-Hex-3-ulose 6-phosphate <=> D-Fructose 6-phosphate. Reaction R05339. No gene is listed for this step.
3. D-Fructose 6-phosphate => D-Fructose 1,6-bisphosphate. ATP + D-Fructose 6-phosphate <=> ADP + D-Fructose 1,6-bisphosphate (R00756, EC 2.7.1.11). Catalysed by 6-phosphofructokinase 1: pfkA (BR63_17540); ATP-dependent phosphofructokinase / diphosphate-dependent phosphofructokinase: BR63_11970, BR63_15830.
4. D-Fructose 1,6-bisphosphate <=> D-Glyceraldehyde 3-phosphate. D-Fructose 1,6-bisphosphate <=> Glycerone phosphate + D-Glyceraldehyde 3-phosphate (R01068, EC 4.1.2.13). Catalysed by fructose-bisphosphate aldolase, class II: BR63_11975, BR63_12620.

Further reactions:
  2-Dehydro-3-deoxy-6-phospho-D-gluconate <=> D-Glyceraldehyde 3-phosphate + Pyruvate (R05605, EC 4.1.2.14). Catalysed by 2-dehydro-3-deoxyphosphogluconate aldolase / (4S)-4-hydroxy-2-oxoglutarate aldolase: eda (BR63_02870), eda (BR63_08640).
  D-Ribose 5-phosphate <=> 5-Phospho-alpha-D-ribose 1-diphosphate. ATP + D-Ribose 5-phosphate <=> AMP + 5-Phospho-alpha-D-ribose 1-diphosphate (R01049, EC 2.7.6.1). Catalysed by ribose-phosphate pyrophosphokinase: prs (BR63_14350).
  D-Glyceraldehyde => D-Glycerate. D-Glyceraldehyde + H2O + Oxidized ferredoxin <=> D-Glycerate + H+ + Reduced ferredoxin (R08571, EC 1.2.7.5). Catalysed by aldehyde:ferredoxin oxidoreductase: BR63_01135, BR63_01935, BR63_01945, BR63_07020, BR63_08415, BR63_08430, BR63_09160, BR63_11850, BR63_11915, BR63_13280, BR63_17800.
  2-Dehydro-3-deoxy-D-gluconate => 2-Dehydro-3-deoxy-6-phospho-D-gluconate. ATP + 2-Dehydro-3-deoxy-D-gluconate <=> ADP + 2-Dehydro-3-deoxy-6-phospho-D-gluconate (R01541, EC 2.7.1.45). Catalysed by 2-dehydro-3-deoxygluconokinase: BR63_02875.
  D-Fructose 6-phosphate <=> D-Fructose 1,6-bisphosphate. Diphosphate + D-Fructose 6-phosphate <=> Orthophosphate + D-Fructose 1,6-bisphosphate (R00764, EC 2.7.1.90). Catalysed by ATP-dependent phosphofructokinase / diphosphate-dependent phosphofructokinase: BR63_11970, BR63_15830.
  D-Fructose 1,6-bisphosphate => D-Fructose 6-phosphate. D-Fructose 1,6-bisphosphate + H2O <=> D-Fructose 6-phosphate + Orthophosphate (R00762, EC 3.1.3.11). Catalysed by fructose-1,6-bisphosphatase II: glpX (BR63_12610).
  alpha-D-Glucose 6-phosphate <=> beta-D-Fructose 6-phosphate (R02740, EC 5.3.1.9). Catalysed by glucose-6-phosphate isomerase: BR63_00815; glucose-6-phosphate isomerase, archaeal: BR63_12800.
  D-Gluconic acid => 6-Phospho-D-gluconate. ATP + D-Gluconic acid <=> ADP + 6-Phospho-D-gluconate (R01737, EC 2.7.1.12). Catalysed by gluconokinase: BR63_08665.
  D-Gluconic acid <=> 2-Keto-D-gluconic acid. D-Gluconic acid + NADP+ <=> 2-Keto-D-gluconic acid + NADPH + H+ (R01739, EC 1.1.1.215). Catalysed by glyoxylate/hydroxypyruvate/2-ketogluconate reductase: BR63_09195.
  D-Ribose <=> D-Ribose 5-phosphate. ATP + D-Ribose <=> ADP + D-Ribose 5-phosphate (R01051, EC 2.7.1.15). Catalysed by ribokinase: rbsK (BR63_13990).
  alpha-D-Ribose 1-phosphate <=> D-Ribose 5-phosphate (R01057, EC 5.4.2.2, 5.4.2.7). Catalysed by phosphoglucomutase: BR63_00820, BR63_12715; phosphopentomutase: BR63_04075.
  2-Deoxy-D-ribose 1-phosphate <=> 2-Deoxy-D-ribose 5-phosphate (R02749, EC 5.4.2.7). Catalysed by phosphopentomutase: BR63_04075.
  2-Deoxy-D-ribose 5-phosphate <=> D-Glyceraldehyde 3-phosphate. 2-Deoxy-D-ribose 5-phosphate <=> D-Glyceraldehyde 3-phosphate + Acetaldehyde (R01066, EC 4.1.2.4). Catalysed by deoxyribose-phosphate aldolase: deoC (BR63_07250).
  Deoxyribose <=> 2-Deoxy-D-ribose 5-phosphate. 2-Deoxy-D-ribose 5-phosphate + ADP <=> Deoxyribose + ATP (R02750, EC 2.7.1.15). Catalysed by ribokinase: rbsK.

Modules complete in this genome:
  PRPP biosynthesis, ribose-5P => PRPP (M00005)
  Pentose phosphate pathway, non-oxidative phase, fructose-6P => ribose-5P (M00007)
